Hydrogen sulfide biosynthesis in Cytobacillus kochii

Class: Sulfur metabolism. Proteins placed by automatic annotation (unreviewed entries).

Sub-pathway: sulfite from sulfate
Step 1 of 3: sulfate adenylyltransferase (EC 2.7.7.4). Genes: sat (CKF48_04595, A0A248TEW3)
  sulfate + ATP + H(+) = adenosine 5'-phosphosulfate + diphosphate [RHEA:18133]
Step 2 of 3: adenylyl-sulfate kinase (EC 2.7.1.25). Genes: cysC (CKF48_04590, A0A248TEM6), cysC (CKF48_21925, A0A248TNR0)
  adenosine 5'-phosphosulfate + ATP = 3'-phosphoadenylyl sulfate + ADP + H(+) [RHEA:24152]
